A KEGG organism pathway
Organism: Galdieria sulphuraria (Eukaryotes > Plants > Red algae > Bangiophyceae)
The steps and any description are KEGG's general ones. This genome's genes are matched to them by orthology.

Reaction sequence 1:
1. Glycine + Lipoylprotein <=> [Protein]-S8-aminomethyldihydrolipoyllysine + CO2 (R03425, EC 1.4.4.2). Catalysed by glycine cleavage system P protein (glycine dehydrogenase): Gasu_61820.
2. [Protein]-S8-aminomethyldihydrolipoyllysine + Tetrahydrofolate <=> Dihydrolipoylprotein + 5,10-Methylenetetrahydrofolate + Ammonia (R04125, EC 2.1.2.10). Catalysed by glycine cleavage system T protein (aminomethyltransferase): Gasu_57610, Gasu_62600.
3. Dihydrolipoylprotein => Lipoylprotein. Dihydrolipoylprotein + NAD+ <=> Lipoylprotein + NADH + H+ (R03815, EC 1.8.1.4). Catalysed by dihydrolipoyl dehydrogenase: Gasu_15110, Gasu_58060.
4. From the substrate of step 2: Glycine + Tetrahydrofolate => Ammonia + 5,10-Methylenetetrahydrofolate. Glycine + Tetrahydrofolate + NAD+ <=> 5,10-Methylenetetrahydrofolate + Ammonia + CO2 + NADH + H+ (R01221, EC 1.4.1.27). Catalysed by glycine cleavage system P protein (glycine dehydrogenase): Gasu_61820; dihydrolipoyl dehydrogenase: Gasu_15110, Gasu_58060; glycine cleavage system T protein (aminomethyltransferase): Gasu_57610, Gasu_62600; glycine cleavage system H protein: Gasu_23250.

Reaction sequence 2:
1. L-Serine + L-Homocysteine => L-Cystathionine. L-Serine + L-Homocysteine <=> L-Cystathionine + H2O (R01290, EC 4.2.1.22). Catalysed by cystathionine beta-synthase: Gasu_21070.
2. L-Cystathionine <=> L-Cysteine. L-Cystathionine + H2O <=> L-Cysteine + Ammonia + 2-Oxobutanoate (R01001, EC 4.4.1.1). Catalysed by cystathionine gamma-lyase: Gasu_38670.

Reaction sequence 3 (genes listed for only part of it):
1. L-Aspartate => 4-Phospho-L-aspartate. ATP + L-Aspartate <=> ADP + 4-Phospho-L-aspartate (R00480, EC 2.7.2.4). Catalysed by aspartate kinase: Gasu_13460; bifunctional aspartokinase / homoserine dehydrogenase 1: Gasu_45520.
2. 4-Phospho-L-aspartate => L-Aspartate 4-semialdehyde. L-Aspartate 4-semialdehyde + Orthophosphate + NADP+ <=> 4-Phospho-L-aspartate + NADPH + H+ (R02291, EC 1.2.1.11). Catalysed by aspartate-semialdehyde dehydrogenase: Gasu_31010.
3. L-Aspartate 4-semialdehyde <=> L-Homoserine. L-Homoserine + NAD+ <=> L-Aspartate 4-semialdehyde + NADH + H+ (R01773, EC 1.1.1.3). Catalysed by bifunctional aspartokinase / homoserine dehydrogenase 1: Gasu_45520. Alternatively: L-Homoserine + NADP+ <=> L-Aspartate 4-semialdehyde + NADPH + H+ (R01775, EC 1.1.1.3). Catalysed by bifunctional aspartokinase / homoserine dehydrogenase 1: Gasu_45520.
4. L-Homoserine => O-Phospho-L-homoserine. Reaction R01771. No gene is listed for this step.
5. O-Phospho-L-homoserine => L-Threonine. O-Phospho-L-homoserine + H2O <=> L-Threonine + Orthophosphate (R01466, EC 4.2.3.1). Catalysed by threonine synthase: Gasu_54140.

Reaction sequence 4 (genes listed for only part of it):
1. 3-Phospho-D-glycerate <=> 3-Phosphonooxypyruvate. 3-Phospho-D-glycerate + NAD+ <=> 3-Phosphonooxypyruvate + NADH + H+ (R01513, EC 1.1.1.95). Catalysed by D-3-phosphoglycerate dehydrogenase / 2-oxoglutarate reductase: Gasu_01690, Gasu_11390, Gasu_15570.
2. 3-Phosphonooxypyruvate <=> O-Phospho-L-serine. O-Phospho-L-serine + 2-Oxoglutarate <=> 3-Phosphonooxypyruvate + L-Glutamate (R04173, EC 2.6.1.52). Catalysed by phosphoserine aminotransferase: Gasu_39840.
3. O-Phospho-L-serine => L-Serine. Reaction R00582. No gene is listed for this step.

Further reactions:
* Glycine <=> L-Serine. 5,10-Methylenetetrahydrofolate + Glycine + H2O <=> Tetrahydrofolate + L-Serine (R00945, EC 2.1.2.1). Catalysed by glycine hydroxymethyltransferase: Gasu_21520, Gasu_25800, Gasu_44560.
* L-Serine => Pyruvate. L-Serine <=> Pyruvate + Ammonia (R00220, EC 4.3.1.19). Catalysed by threonine dehydratase: Gasu_26990.
* Betaine aldehyde => Betaine. Betaine aldehyde + NAD+ + H2O <=> Betaine + NADH + 2 H+ (R02565, EC 1.2.1.8). Catalysed by aldehyde dehydrogenase family 7 member A1: Gasu_48300.
* Betaine aldehyde => Betaine. Betaine aldehyde + NADP+ + H2O <=> Betaine + NADPH + 2 H+ (R02566, EC 1.2.1.8). Catalysed by aldehyde dehydrogenase family 7 member A1: Gasu_48300.
* Glycine => Glyoxylate. Glycine + H2O + Oxygen <=> Glyoxylate + Ammonia + Hydrogen peroxide (R00366, EC 1.4.3.3). Catalysed by D-amino-acid oxidase: Gasu_02970.
* Glycine <=> L-2-Amino-3-oxobutanoic acid. Acetyl-CoA + Glycine <=> CoA + L-2-Amino-3-oxobutanoic acid (R00371, EC 2.3.1.29). Catalysed by glycine C-acetyltransferase: Gasu_17650.
* Aminoacetone => Methylglyoxal. Aminoacetone + H2O + Oxygen <=> Methylglyoxal + Ammonia + Hydrogen peroxide (R02529, EC 1.4.3.21). Catalysed by primary-amine oxidase: Gasu_49900, Gasu_54570, Gasu_64640.
* Glycine <=> Glyoxylate. Glycine + 2-Oxoglutarate <=> Glyoxylate + L-Glutamate (R00372, EC 2.6.1.44). Catalysed by alanine-glyoxylate transaminase / serine-glyoxylate transaminase / serine-pyruvate transaminase: Gasu_01160.
* L-Threonine => 2-Oxobutanoate. L-Threonine <=> 2-Oxobutanoate + Ammonia (R00996, EC 4.3.1.19). Catalysed by threonine dehydratase: Gasu_26990.
* L-Serine <=> Hydroxypyruvate. L-Serine + Pyruvate <=> Hydroxypyruvate + L-Alanine (R00585, EC 2.6.1.51). Catalysed by alanine-glyoxylate transaminase / serine-glyoxylate transaminase / serine-pyruvate transaminase: Gasu_01160.
* L-Serine <=> Glycine. L-Serine + Glyoxylate <=> Hydroxypyruvate + Glycine (R00588, EC 2.6.1.45). Catalysed by alanine-glyoxylate transaminase / serine-glyoxylate transaminase / serine-pyruvate transaminase: Gasu_01160.
* L-Serine => L-Cysteine. L-Serine + Hydrogen sulfide <=> L-Cysteine + H2O (R00891, EC 4.2.1.22). Catalysed by cystathionine beta-synthase: Gasu_21070.
* L-Serine => L-Tryptophan. L-Serine + Indoleglycerol phosphate <=> L-Tryptophan + D-Glyceraldehyde 3-phosphate + H2O (R02722, EC 4.2.1.20). Catalysed by tryptophan synthase alpha chain: Gasu_40690, trpA (JL72_p069); tryptophan synthase beta chain: Gasu_56660.
* D-Glycerate <=> Hydroxypyruvate. D-Glycerate + NAD+ <=> Hydroxypyruvate + NADH + H+ (R01388, EC 1.1.1.29, 1.1.1.81). Catalysed by glyoxylate/hydroxypyruvate reductase: Gasu_47310; glycerate dehydrogenase: Gasu_26840.
* D-Glycerate <=> Hydroxypyruvate. D-Glycerate + NADP+ <=> Hydroxypyruvate + NADPH + H+ (R01392, EC 1.1.1.79, 1.1.1.81). Catalysed by glyoxylate/hydroxypyruvate reductase: Gasu_47310.
* D-Glycerate => 3-Phospho-D-glycerate. ATP + D-Glycerate <=> ADP + 3-Phospho-D-glycerate (R01514, EC 2.7.1.31). Catalysed by D-glycerate 3-kinase: Gasu_01520.

This pathway is Glycine, serine and threonine metabolism - Galdieria sulphuraria.
KEGG pathway gsl00260
Class: Metabolism > Amino acid metabolism

Modules complete in this genome:
* Cysteine biosynthesis, homocysteine + serine => cysteine (M00338)
* Glycine cleavage system (M00621)
